Protein homeostasis > ubiquitin-proteasome system > ubiquitin-fold protein conjugation > ubiquitin conjugation (ubiquitylation) > polyubiquitination > Ubc13-Uev1 conjugating E2 complex > component Uev1
Arabidopsis thaliana, MapMan bin assignment (PLAZA 5.0)

Identifier: 19.2.2.1.5.1.2
Parent bin: Protein homeostasis > ubiquitin-proteasome system > ubiquitin-fold protein conjugation > ubiquitin conjugation (ubiquitylation) > polyubiquitination > Ubc13-Uev1 conjugating E2 complex

Genes assigned to this bin (5):
UEV1D-4, MMZ3, MMZ2, MMZ1, AT1G70650
